Protoporphyrin-IX biosynthesis in Coptotermes formosanus

Class: Porphyrin-containing compound metabolism. Proteins placed by automatic annotation (unreviewed entries).

Sub-pathway: 5-aminolevulinate from glycine
Step 1 of 1: 5-aminolevulinate synthase (EC 2.3.1.37). Genes: Cfor_00629 (A0A6L2PBA6)
  succinyl-CoA + glycine + H(+) = 5-aminolevulinate + CO2 + CoA [RHEA:12921]

Sub-pathway: coproporphyrinogen-III from 5-aminolevulinate
Step 1 of 4: porphobilinogen synthase (EC 4.2.1.24). Genes: Cfor_06273 (A0A6L2PGP1)
  2 5-aminolevulinate = porphobilinogen + 2 H2O + H(+) [RHEA:24064]
Step 3 of 4: uroporphyrinogen-III synthase (EC 4.2.1.75). Genes: Cfor_04277 (A0A6L2PYU7)
  hydroxymethylbilane = uroporphyrinogen III + H2O [RHEA:18965]
Step 4 of 4: uroporphyrinogen decarboxylase (EC 4.1.1.37). Genes: Cfor_03828 (A0A6L2Q027)
  uroporphyrinogen III + 4 H(+) = coproporphyrinogen III + 4 CO2 [RHEA:19865]
  uroporphyrinogen I + 4 H(+) = coproporphyrinogen I + 4 CO2 [RHEA:31239]

Sub-pathway: protoporphyrin-IX from protoporphyrinogen-IX
Step 1 of 1: protoporphyrinogen oxidase (EC 1.3.3.4). Genes: Cfor_07718 (A0A6L2PQ05)
  protoporphyrinogen IX + 3 O2 = protoporphyrin IX + 3 H2O2 [RHEA:25576]

Not placed at a step:
Other members. Genes: Cfor_10914 (A0A6L2PIW4), Cfor_03600 (A0A6L2PWL6)
